(R)-pantothenate biosynthesis in Pseudacidovorax intermedius

Class: Cofactor biosynthesis. Proteins placed by automatic annotation (unreviewed entries).

Sub-pathway: (R)-pantoate from 3-methyl-2-oxobutanoate
Step 2 of 2: 2-dehydropantoate 2-reductase (EC 1.1.1.169). Genes: NS331_20950 (A0A147GNY7), NS331_12360 (A0A147GUB0), DFR41_11680 (A0A370F3U6), DFR41_11688 (A0A370F542), DFR41_11040 (A0A370F9L2), DFR41_101636 (A0A370FMW6), DFR41_101816 (A0A370FNF3)
  (R)-pantoate + NADP(+) = 2-dehydropantoate + NADPH + H(+) [RHEA:16233]
